# Pantothenate and CoA biosynthesis - Miscanthus floridulus
KEGG pathway mflo00770
Organism: Miscanthus floridulus (Eukaryotes > Plants > Monocots > Grass family)
Genes are placed on KEGG's reference pathway by orthology. The organism may not use every step.
Class: Metabolism > Metabolism of cofactors and vitamins

[Coenzyme A biosynthesis, pantothenate => CoA (module M00120, complete in this genome)]
Step 1: Pantothenate => D-4'-Phosphopantothenate. ATP + Pantothenate <=> ADP + D-4'-Phosphopantothenate (R03018, EC 2.7.1.33). Catalysed by type II pantothenate kinase: 136520985, 136520986.
Step 2: D-4'-Phosphopantothenate => (R)-4'-Phosphopantothenoyl-L-cysteine. ATP + D-4'-Phosphopantothenate + L-Cysteine <=> AMP + Diphosphate + (R)-4'-Phosphopantothenoyl-L-cysteine (R04230, EC 6.3.2.51). Catalysed by phosphopantothenate---cysteine ligase (ATP): 136462366, 136463638, 136470181, 136472076, 136472088, 136473994.
Step 3: (R)-4'-Phosphopantothenoyl-L-cysteine => Pantetheine 4'-phosphate. (R)-4'-Phosphopantothenoyl-L-cysteine <=> Pantetheine 4'-phosphate + CO2 (R03269, EC 4.1.1.36). Catalysed by phosphopantothenoylcysteine decarboxylase: 136457512, 136527536, 136530989.
Step 4: Pantetheine 4'-phosphate <=> Dephospho-CoA. ATP + Pantetheine 4'-phosphate <=> Diphosphate + Dephospho-CoA (R03035, EC 2.7.7.3). Catalysed by pantetheine-phosphate adenylyltransferase: 136466607, 136475618, 136544748, 136545313, 136550985.
Step 5: Dephospho-CoA => CoA. ATP + Dephospho-CoA <=> ADP + CoA (R00130, EC 2.7.1.24). Catalysed by dephospho-CoA kinase: 136452175, 136452183, 136458271, 136468668, 136477158, 136498909.

[Pyrimidine degradation, uracil => beta-alanine, thymine => 3-aminoisobutanoate (module M00046, complete in this genome)]
Step 1: Uracil <=> 5,6-Dihydrouracil. 5,6-Dihydrouracil + NADP+ <=> Uracil + NADPH + H+ (R00978, EC 1.3.1.2). Catalysed by dihydropyrimidine dehydrogenase (NADP+): 136464399, 136478039.
Step 2: 5,6-Dihydrouracil => 3-Ureidopropionate. 5,6-Dihydrouracil + H2O <=> 3-Ureidopropionate (R02269, EC 3.5.2.2). Catalysed by dihydropyrimidinase: 136450643.
Step 3: 3-Ureidopropionate => beta-Alanine. 3-Ureidopropionate + H2O <=> beta-Alanine + CO2 + Ammonia (R00905, EC 3.5.1.6). Catalysed by beta-ureidopropionase: 136542323, 136552351.
Step 4: New starting compound: Thymine => (R)-5,6-Dihydrothymine. (R)-5,6-Dihydrothymine + NADP+ <=> Thymine + NADPH + H+ (R01415, EC 1.3.1.2). Catalysed by dihydropyrimidine dehydrogenase (NADP+): 136464399, 136478039.
Step 5: (R)-5,6-Dihydrothymine => (R)-3-Ureidoisobutyrate. (R)-5,6-Dihydrothymine + H2O <=> (R)-3-Ureidoisobutyrate (R03055, EC 3.5.2.2). Catalysed by dihydropyrimidinase: 136450643.
Step 6: (R)-3-Ureidoisobutyrate => (R)-3-Amino-2-methylpropanoate. (R)-3-Ureidoisobutyrate + H2O <=> (R)-3-Amino-2-methylpropanoate + CO2 + Ammonia (R04666, EC 3.5.1.6). Catalysed by beta-ureidopropionase: 136542323, 136552351.

[Pantothenate biosynthesis, 2-oxoisovalerate/spermine => pantothenate (module M00913, partly present)]
Step 1: 3-Methyl-2-oxobutanoic acid => 2-Dehydropantoate. 5,10-Methylenetetrahydrofolate + 3-Methyl-2-oxobutanoic acid + H2O <=> Tetrahydrofolate + 2-Dehydropantoate (R01226, EC 2.1.2.11). Catalysed by 3-methyl-2-oxobutanoate hydroxymethyltransferase: 136456626, 136457404, 136459109, 136461509.
Step 2: 2-Dehydropantoate <=> (R)-Pantoate. Reaction R02472. No gene is listed for this step.
Step 3: New starting compound: Spermine => 3-Aminopropanal. Spermine + Oxygen + H2O <=> Spermidine + 3-Aminopropanal + Hydrogen peroxide (R09076, EC 1.5.3.17). Catalysed by polyamine oxidase: 136491471, 136492492, 136492700, 136492738, 136497517, 136497519, 136497931, 136497933, 136497938, 136497940.
Step 4: 3-Aminopropanal => beta-Alanine. 3-Aminopropanal + NAD+ + H2O <=> beta-Alanine + NADH + H+ (R00904, EC 1.2.1.3). Catalysed by aldehyde dehydrogenase (NAD+): 136474464, 136474487, 136481633, 136481640, 136486456, 136492220, 136497237, 136497409, 136508151, 136520222, 136527174, 136547525, 136547571.
Step 5: (R)-Pantoate + beta-Alanine => Pantothenate. ATP + (R)-Pantoate + beta-Alanine <=> AMP + Diphosphate + Pantothenate (R02473, EC 6.3.2.1). Catalysed by pantoate--beta-alanine ligase: 136457168, 136517916, 136518837.

[Further reactions]
- L-Valine <=> 3-Methyl-2-oxobutanoic acid. L-Valine + 2-Oxoglutarate <=> 3-Methyl-2-oxobutanoic acid + L-Glutamate (R01214, EC 2.6.1.42). Catalysed by branched-chain amino acid aminotransferase: 136450876, 136533332, 136549500, 136549637.
- Pantetheine 4'-phosphate <=> Dephospho-CoA. Dephospho-CoA + H2O <=> Pantetheine 4'-phosphate + AMP (R03036, EC 3.6.1.9). Catalysed by ectonucleotide pyrophosphatase/phosphodiesterase family member 1/3: 136451442.
- Pyruvate => (S)-2-Acetolactate. (S)-2-Acetolactate + CO2 <=> 2 Pyruvate (R00226, EC 2.2.1.6). Catalysed by acetolactate synthase I/II/III large subunit: 136467064, 136533146; acetolactate synthase I/III small subunit: 136463768, 136474197, 136474205, 136481766.
- (S)-2-Acetolactate => (R)-2,3-Dihydroxy-3-methylbutanoate. (R)-2,3-Dihydroxy-3-methylbutanoate + NADP+ <=> (S)-2-Acetolactate + NADPH + H+ (R04439, EC 1.1.1.86). Catalysed by ketol-acid reductoisomerase: 136450217, 136458620, 136509909, 136517408, 136518133.
- (R)-2,3-Dihydroxy-3-methylbutanoate => 3-Methyl-2-oxobutanoic acid. (R)-2,3-Dihydroxy-3-methylbutanoate <=> 3-Methyl-2-oxobutanoic acid + H2O (R04441, EC 4.2.1.9). Catalysed by dihydroxy-acid dehydratase: 136473061.
- Pantetheine => Pantetheine 4'-phosphate. ATP + Pantetheine <=> ADP + Pantetheine 4'-phosphate (R02971, EC 2.7.1.33). Catalysed by type II pantothenate kinase: 136520985, 136520986.
- N-((R)-Pantothenoyl)-L-cysteine => (R)-4'-Phosphopantothenoyl-L-cysteine. ATP + N-((R)-Pantothenoyl)-L-cysteine <=> ADP + (R)-4'-Phosphopantothenoyl-L-cysteine (R04391, EC 2.7.1.33). Catalysed by type II pantothenate kinase: 136520985, 136520986.

[Modules complete in this genome]
- Valine/isoleucine biosynthesis, pyruvate => valine / 2-oxobutanoate => isoleucine (M00019)
- Pyrimidine degradation, uracil => beta-alanine, thymine => 3-aminoisobutanoate (M00046)
- Coenzyme A biosynthesis, pantothenate => CoA (M00120)
